Pyridoxal phosphate biosynthesis in Pseudosulfitobacter pseudonitzschiae SMR1

Genome GCF_002222635.1 (Alphaproteobacteria); 5 of 8 orthologous groups present.

- PdxB, 4-phosphoerythronate dehydrogenase (COG1052; EC 1.1.1.290): SULPSESMR1_RS01515 (WP_089419238.1, 328 aa), SULPSESMR1_RS06870 (WP_089420156.1, 312 aa), SULPSESMR1_RS11725 (WP_240311467.1, 319 aa), SULPSESMR1_RS19815 (WP_089422804.1, 327 aa), SULPSESMR1_RS20195 (WP_089422866.1, 344 aa), SULPSESMR1_RS23590 (WP_009573548.1, 331 aa)
- dxs, Deoxyxylulose-5-phosphate synthase (COG1154; EC 2.2.1.7): SULPSESMR1_RS14965 (WP_089421558.1, 642 aa)
- pdxA, 4-hydroxy-L-threonine phosphate dehydrogenase PdxA (COG1995; EC 1.1.1.262): SULPSESMR1_RS06530 (WP_089420090.1, 328 aa)
- pdxJ, Pyridoxine 5'-phosphate synthase PdxJ (COG0854; EC 2.6.99.2): SULPSESMR1_RS13210 (WP_089421240.1, 249 aa)
- pdxH, Pyridoxine/pyridoxamine 5'-phosphate oxidase (COG0259; EC 1.4.3.5): SULPSESMR1_RS08755 (WP_089422241.1, 201 aa)
Not found in this genome: pdxK (COG2240), SNZ1 (COG0214), SNZ2 (COG0311)
